Lipid IV(A) biosynthesis in Chlorobaculum parvum NCIB 8327

Class: Glycolipid biosynthesis. Proteins placed by automatic annotation (unreviewed entries).

Sub-pathway: lipid IV(A) from (3R)-3-hydroxytetradecanoyl-[acyl-carrier-protein] and UDP-N-acetyl-alpha-D-glucosamine
Step 2 of 6: UDP-3-O-acyl-N-acetylglucosamine deacetylase (EC 3.5.1.108); 3-hydroxyacyl-[acyl-carrier-protein] dehydratase (EC 4.2.1.59). Genes: lpxC (Cpar_0528, B3QLZ7)
  a UDP-3-O-[(3R)-3-hydroxyacyl]-N-acetyl-alpha-D-glucosamine + H2O = a UDP-3-O-[(3R)-3-hydroxyacyl]-alpha-D-glucosamine + acetate [RHEA:67816]
  a (3R)-hydroxyacyl-[ACP] = a (2E)-enoyl-[ACP] + H2O [RHEA:13097]
